Trehalose biosynthesis in Stenotrophomonas beteli

Class: Glycan biosynthesis. Proteins placed by automatic annotation (unreviewed entries).

Member: alpha,alpha-trehalose-phosphate synthase (UDP-forming) (EC 2.4.1.15). Genes: ARC23_03655 (A0A0R0B031)
  D-glucose 6-phosphate + UDP-alpha-D-glucose = alpha,alpha-trehalose 6-phosphate + UDP + H(+) [RHEA:18889]
Member: trehalose-phosphatase (EC 3.1.3.12). Genes: ARC23_03645 (A0A0R0AYC0)
  alpha,alpha-trehalose 6-phosphate + H2O = alpha,alpha-trehalose + phosphate [RHEA:23420]
